AGORA2 Bacillus cereus FORC 005: Unassigned
Organism: Bacillus cereus FORC 005
5 reactions and 8 genes.

1. Propanoate:CoA ligase (AMP-forming) irreversible (r0318i)
   ATP + H+ + Propionate → Propinol adenylate + Diphosphate  (cytosol)
   Genes: Bacillus_cereus_FORC_005__.RAST.CDS.4633

2. Propinol Adenylate:Coa Ligase (AMP-Forming) Ec:6.2.1.17 Ec:6.2.1.1 (r0220)
   Propinol adenylate + CoA ⇌ AMP + H+ + Propanoyl-CoA  (cytosol)
   Genes: Bacillus_cereus_FORC_005__.RAST.CDS.4633

3. ATP:(R)-Glycerate 3-Phosphotransferase Ec:2.7.1.31 (r0339)
   ATP + D-glycerate → 3-Phospho-D-glycerate + ADP + H+  (cytosol)
   Genes: Bacillus_cereus_FORC_005__.RAST.CDS.1311 or Bacillus_cereus_FORC_005__.RAST.CDS.152 or Bacillus_cereus_FORC_005__.RAST.CDS.2700 or Bacillus_cereus_FORC_005__.RAST.CDS.2209 or Bacillus_cereus_FORC_005__.RAST.CDS.295 or Bacillus_cereus_FORC_005__.RAST.CDS.705

4. Isocitrate:NADP+ Oxidoreductase (Decarboxylating) Ec:1.1.1.42 (r0422)
   Isocitrate + NADP+ ⇌ oxalatosuccinate(3-) + H+ + NADPH  (cytosol)
   Genes: Bacillus_cereus_FORC_005__.RAST.CDS.4559

5. Oxalosuccinate:NADP+ Oxidoreductase (Decarboxylating) Ec:1.1.1.42 (r0082)
   oxalatosuccinate(3-) + H+ → 2-Oxoglutarate + CO2  (cytosol)
   Genes: Bacillus_cereus_FORC_005__.RAST.CDS.4559

Genes: Bacillus_cereus_FORC_005__.RAST.CDS.4559, Bacillus_cereus_FORC_005__.RAST.CDS.4633, Bacillus_cereus_FORC_005__.RAST.CDS.1311, Bacillus_cereus_FORC_005__.RAST.CDS.152, Bacillus_cereus_FORC_005__.RAST.CDS.2700, Bacillus_cereus_FORC_005__.RAST.CDS.2209, Bacillus_cereus_FORC_005__.RAST.CDS.295, Bacillus_cereus_FORC_005__.RAST.CDS.705